A KEGG organism pathway
Organism: Hyphobacterium sp. CCMP332 (Prokaryotes > Bacteria > Alphaproteobacteria > Hyphobacterium)
Genes are placed on KEGG's reference pathway by orthology. The organism may not use every step.

Reactions
  D-Glucose 1-phosphate => dTDP-glucose. dTTP + D-Glucose 1-phosphate <=> Diphosphate + dTDP-glucose (R02328, EC 2.7.7.24). Catalysed by glucose-1-phosphate thymidylyltransferase: rfbA (HXX25_08765).
  dTDP-glucose => dTDP-4-oxo-6-deoxy-D-glucose. dTDP-glucose <=> dTDP-4-oxo-6-deoxy-D-glucose + H2O (R06513, EC 4.2.1.46). Catalysed by dTDP-glucose 4,6-dehydratase: rfbB (HXX25_08770).

The pathway described above: Acarbose and validamycin biosynthesis - Hyphobacterium sp. CCMP332
KEGG pathway hyt00525
Class: Metabolism > Biosynthesis of other secondary metabolites
